Organism: Triticum dicoccoides
Source: MapMan bin assignment (PLAZA 5.0)

Genes assigned to this bin (3):
- LOC119303129 (PHD finger protein ING2-like)
- TRIDC5BG060570
- LOC119291739 (PHD finger protein ING1-like)

MapMan bin: Chromatin organisation > post-translational histone modification > histone acetylation > NuA4 histone acetyltransferase complex > Piccolo module > methylation reader component ING1
Identifier: 12.3.1.1.1.4
Parent bin: Chromatin organisation > post-translational histone modification > histone acetylation > NuA4 histone acetyltransferase complex > Piccolo module
